A KEGG organism pathway
Organism: Bremerella volcania (Prokaryotes > Bacteria > Planctomycetota > Bremerella)
Genes are placed on KEGG's reference pathway by orthology. The organism may not use every step.

[Reactions]
* Squalene <=> Diploptene (R07322, EC 5.4.99.17). Catalysed by squalene-hopene/tetraprenyl-beta-curcumene cyclase: shc_1 (Pan97_09230), shc_2 (Pan97_09420).
* Squalene => Diplopterol. Squalene + H2O <=> Diplopterol (R07323, EC 4.2.1.129). Catalysed by squalene-hopene/tetraprenyl-beta-curcumene cyclase: shc_1, shc_2.

This pathway is Sesquiterpenoid and triterpenoid biosynthesis - Bremerella volcania.
KEGG pathway bvo00909
Class: Metabolism > Metabolism of terpenoids and polyketides
